Bacterial secretion system - Glutamicibacter arilaitensis
KEGG pathway aai03070
Organism: Glutamicibacter arilaitensis (Prokaryotes > Bacteria > Actinomycetota > Glutamicibacter)
Genes are placed on KEGG's reference pathway by orthology. The organism may not use every step.
Class: Environmental Information Processing > Membrane transport

Gram-negative bacteria secrete a wide range of proteins whose functions include biogenesis of organelles, such as pilli and flagella, nutrient acquisition, virulence, and efflux of drugs and other toxins. Six distinct secretion systems have been shown to mediate protein export through the inner and outer membranes of Gram-negative bacteria. These pathways are highly conserved throughout the Gram-negative bacterial species. In Gram-positive bacteria, secreted proteins are commonly translocated across the single membrane by the Sec pathway or the two-arginine (Tat) pathway.

## Genes
secD (AARI_17440): protein-export membrane protein precursor SecD [K03072]
secF (AARI_17430): protein-export membrane protein SecF [K03074]
secE (AARI_23680): preprotein translocase SecE subunit [K03073]
secG (AARI_19000): possible protein-export membrane protein SecG [K03075]
secY (AARI_23280): protein-export membrane protein SecY [K03076]
yajC (AARI_17450): preprotein translocase subunit YajC [K03210]
yidC (AARI_34330): putative preprotein translocase subunit YidC [K03217]
secA (AARI_20960): preprotein translocase subunit SecA [K03070; EC 7.4.2.8]
ftsY (AARI_14680): signal recognition particle-docking protein FtsY [K03110]
ffh (AARI_14840): signal recognition particle protein Ffh [K03106; EC 3.6.5.4]
tatA (AARI_16440): twin-arginine translocation protein TatA/E [K03116]
tatB (AARI_21630): putative twin-arginine translocation protein TatB [K03117]
tatC (AARI_16450): twin-arginine translocation protein TatC [K03118]
